One subsystem of AGORA2 Photobacterium leiognathi subsp mandapamensis svers11, a genome-scale metabolic model of Photobacterium leiognathi subsp mandapamensis svers11, version 2.01: 110 reactions and 16 genes (part 2 of 2).
Reactions are grouped by the subsystem they have in other AGORA2 strains.

59. 3-oxoacyl-[acyl-carrier-protein] synthase (n-C12:0), EC 2.3.1.41
   Decanoyl-ACP (n-C10:0ACP) + proton + Malonyl-[acyl-carrier protein] => 3-Oxododecanoyl-[acyl-carrier protein] + acyl carrier protein + Carbon dioxide  (cytoplasm)
   Genes: (Photobacterium_leiognathi_subsp_mandapamensis_svers11__.RAST.CDS.1492 and (Photobacterium_leiognathi_subsp_mandapamensis_svers11__.RAST.CDS.3652 or Photobacterium_leiognathi_subsp_mandapamensis_svers11__.RAST.CDS.1488)) or Photobacterium_leiognathi_subsp_mandapamensis_svers11__.RAST.CDS.1695
   MetaNetX MNXR81381

60. 3-oxoacyl-[acyl-carrier-protein] reductase (n-C12:0), EC 1.1.1.100
   3-Oxododecanoyl-[acyl-carrier protein] + proton + Nicotinamide adenine dinucleotide phosphate - reduced <=> (R)-3-Hydroxydodecanoyl-[acyl-carrier protein] + Nicotinamide adenine dinucleotide phosphate  (cytoplasm)
   Genes: Photobacterium_leiognathi_subsp_mandapamensis_svers11__.RAST.CDS.1314 or Photobacterium_leiognathi_subsp_mandapamensis_svers11__.RAST.CDS.1490 or Photobacterium_leiognathi_subsp_mandapamensis_svers11__.RAST.CDS.1715 or Photobacterium_leiognathi_subsp_mandapamensis_svers11__.RAST.CDS.3241
   MetaNetX MNXR68184

61. 12-methyl-tridecanoyl-ACPmalonyl-[acyl-carrier-protein] C-acyltransferase (decarboxylating), EC 2.3.1.41
   12-methyl-tridecanoyl-ACP + proton + Malonyl-[acyl-carrier protein] => 14-methyl-3-oxo-pentadecanoyl-ACP + acyl carrier protein + Carbon dioxide  (cytoplasm)
   Genes: Photobacterium_leiognathi_subsp_mandapamensis_svers11__.RAST.CDS.1492 and (Photobacterium_leiognathi_subsp_mandapamensis_svers11__.RAST.CDS.3652 or Photobacterium_leiognathi_subsp_mandapamensis_svers11__.RAST.CDS.1488)
   MetaNetX MNXR47573

62. 14-methyl-3-oxo-pentadecanoyl-ACPNADP+ oxidoreductase, EC 1.1.1.100
   14-methyl-3-oxo-pentadecanoyl-ACP + proton + Nicotinamide adenine dinucleotide phosphate - reduced <=> 14-methyl-3-hydroxy-pentadecanoyl-ACP + Nicotinamide adenine dinucleotide phosphate  (cytoplasm)
   Genes: Photobacterium_leiognathi_subsp_mandapamensis_svers11__.RAST.CDS.1314 or Photobacterium_leiognathi_subsp_mandapamensis_svers11__.RAST.CDS.1490 or Photobacterium_leiognathi_subsp_mandapamensis_svers11__.RAST.CDS.1715 or Photobacterium_leiognathi_subsp_mandapamensis_svers11__.RAST.CDS.3241
   MetaNetX MNXR27704

63. 3-oxoacyl-[acyl-carrier-protein] synthase (n-C16:0), EC 2.3.1.41
   proton + Malonyl-[acyl-carrier protein] + Myristoyl-ACP (n-C14:0ACP) => 3-Oxohexadecanoyl-[acyl-carrier protein] + acyl carrier protein + Carbon dioxide  (cytoplasm)
   Genes: (Photobacterium_leiognathi_subsp_mandapamensis_svers11__.RAST.CDS.1492 and (Photobacterium_leiognathi_subsp_mandapamensis_svers11__.RAST.CDS.1488 or Photobacterium_leiognathi_subsp_mandapamensis_svers11__.RAST.CDS.3652)) or Photobacterium_leiognathi_subsp_mandapamensis_svers11__.RAST.CDS.1695
   MetaNetX MNXR81383

64. 3-oxoacyl-[acyl-carrier-protein] reductase (n-C16:0), EC 1.1.1.100
   3-Oxohexadecanoyl-[acyl-carrier protein] + proton + Nicotinamide adenine dinucleotide phosphate - reduced <=> R-3-hydroxypalmitoyl-[acyl-carrier protein] + Nicotinamide adenine dinucleotide phosphate  (cytoplasm)
   Genes: Photobacterium_leiognathi_subsp_mandapamensis_svers11__.RAST.CDS.3241 or Photobacterium_leiognathi_subsp_mandapamensis_svers11__.RAST.CDS.1314 or Photobacterium_leiognathi_subsp_mandapamensis_svers11__.RAST.CDS.1490 or Photobacterium_leiognathi_subsp_mandapamensis_svers11__.RAST.CDS.1715
   MetaNetX MNXR68186

65. 3-oxoacyl-[acyl-carrier-protein] synthase (n-C18:0), EC 2.3.1.41
   proton + Malonyl-[acyl-carrier protein] + Palmitoyl-ACP (n-C16:0ACP) => 3-Oxooctadecanoyl-[acyl-carrier protein] + acyl carrier protein + Carbon dioxide  (cytoplasm)
   Genes: (Photobacterium_leiognathi_subsp_mandapamensis_svers11__.RAST.CDS.3652 or Photobacterium_leiognathi_subsp_mandapamensis_svers11__.RAST.CDS.1488) and Photobacterium_leiognathi_subsp_mandapamensis_svers11__.RAST.CDS.1492
   MetaNetX MNXR79893

66. 3-oxoacyl-[acyl-carrier-protein] reductase (n-C18:0), EC 1.1.1.100
   3-Oxooctadecanoyl-[acyl-carrier protein] + proton + Nicotinamide adenine dinucleotide phosphate - reduced <=> (R)-3-Hydroxyoctadecanoyl-[acyl-carrier protein] + Nicotinamide adenine dinucleotide phosphate  (cytoplasm)
   Genes: Photobacterium_leiognathi_subsp_mandapamensis_svers11__.RAST.CDS.1490 or Photobacterium_leiognathi_subsp_mandapamensis_svers11__.RAST.CDS.1715 or Photobacterium_leiognathi_subsp_mandapamensis_svers11__.RAST.CDS.1314 or Photobacterium_leiognathi_subsp_mandapamensis_svers11__.RAST.CDS.3241
   MetaNetX MNXR27735

67. 2-methylpropionyl-ACPmalonyl-[acyl-carrier-protein] C-acyltransferase (decarboxylating), EC 2.3.1.41
   2-methylpropionyl-ACP,isobutyryl-ACP + proton + Malonyl-[acyl-carrier protein] => 4-methyl-3-oxo-pentanoyl-ACP + acyl carrier protein + Carbon dioxide  (cytoplasm)
   Genes: Photobacterium_leiognathi_subsp_mandapamensis_svers11__.RAST.CDS.1492 and (Photobacterium_leiognathi_subsp_mandapamensis_svers11__.RAST.CDS.3652 or Photobacterium_leiognathi_subsp_mandapamensis_svers11__.RAST.CDS.1488)
   MetaNetX MNXR47568

68. 4-methyl-3-oxo-pentanoyl-ACPNADP+ oxidoreductase, EC 1.1.1.100
   4-methyl-3-oxo-pentanoyl-ACP + proton + Nicotinamide adenine dinucleotide phosphate - reduced <=> 4-methyl-3-hydroxy-pentanoyl-ACP + Nicotinamide adenine dinucleotide phosphate  (cytoplasm)
   Genes: Photobacterium_leiognathi_subsp_mandapamensis_svers11__.RAST.CDS.3241 or Photobacterium_leiognathi_subsp_mandapamensis_svers11__.RAST.CDS.1314 or Photobacterium_leiognathi_subsp_mandapamensis_svers11__.RAST.CDS.1715 or Photobacterium_leiognathi_subsp_mandapamensis_svers11__.RAST.CDS.1490
   MetaNetX MNXR27684

69. 3-methylbutanoyl-ACPmalonyl-[acyl-carrier-protein] C-acyltransferase (decarboxylating), EC 2.3.1.41
   3-methylbutanoyl-ACP,isovaleryl-ACP + proton + Malonyl-[acyl-carrier protein] => 5-methyl-3-oxo-hexanoyl-ACP + acyl carrier protein + Carbon dioxide  (cytoplasm)
   Genes: Photobacterium_leiognathi_subsp_mandapamensis_svers11__.RAST.CDS.1492 and (Photobacterium_leiognathi_subsp_mandapamensis_svers11__.RAST.CDS.1488 or Photobacterium_leiognathi_subsp_mandapamensis_svers11__.RAST.CDS.3652)
   MetaNetX MNXR47561

70. 5-methyl-3-oxo-hexanoyl-ACPNADP+ oxidoreductase, EC 1.1.1.100
   5-methyl-3-oxo-hexanoyl-ACP + proton + Nicotinamide adenine dinucleotide phosphate - reduced <=> 5-methyl-3-hydroxy-hexanoyl-ACP + Nicotinamide adenine dinucleotide phosphate  (cytoplasm)
   Genes: Photobacterium_leiognathi_subsp_mandapamensis_svers11__.RAST.CDS.3241 or Photobacterium_leiognathi_subsp_mandapamensis_svers11__.RAST.CDS.1490 or Photobacterium_leiognathi_subsp_mandapamensis_svers11__.RAST.CDS.1715 or Photobacterium_leiognathi_subsp_mandapamensis_svers11__.RAST.CDS.1314
   MetaNetX MNXR27659

71. 5-methyl-3-hydroxy-hexanoyl-ACP hydro-lyase, EC 4.2.1.59
   5-methyl-3-hydroxy-hexanoyl-ACP => 5-methyl-trans-hex-2-enoyl-ACP + Water  (cytoplasm)
   MetaNetX MNXR27660

72. 5-methyl-trans-hex-2-enoyl-ACPNAD+ oxidoreductase (A-specific), EC 1.3.1.9
   5-methyl-trans-hex-2-enoyl-ACP + proton + Nicotinamide adenine dinucleotide - reduced => 5-methyl-hexanoyl-ACP + Nicotinamide adenine dinucleotide  (cytoplasm)
   MetaNetX MNXR27713

73. 5-methyl-hexanoyl-ACPmalonyl-[acyl-carrier-protein] C-acyltransferase (decarboxylating), EC 2.3.1.41
   5-methyl-hexanoyl-ACP + proton + Malonyl-[acyl-carrier protein] => 7-methyl-3-oxo-octanoyl-ACP + acyl carrier protein + Carbon dioxide  (cytoplasm)
   Genes: Photobacterium_leiognathi_subsp_mandapamensis_svers11__.RAST.CDS.1492 and (Photobacterium_leiognathi_subsp_mandapamensis_svers11__.RAST.CDS.3652 or Photobacterium_leiognathi_subsp_mandapamensis_svers11__.RAST.CDS.1488)
   MetaNetX MNXR47562

74. 7-methyl-3-oxo-octanoyl-ACPNADP+ oxidoreductase, EC 1.1.1.100
   7-methyl-3-oxo-octanoyl-ACP + proton + Nicotinamide adenine dinucleotide phosphate - reduced <=> 7-methyl-3-hydroxy-octanoyl-ACP + Nicotinamide adenine dinucleotide phosphate  (cytoplasm)
   Genes: Photobacterium_leiognathi_subsp_mandapamensis_svers11__.RAST.CDS.1715 or Photobacterium_leiognathi_subsp_mandapamensis_svers11__.RAST.CDS.1490 or Photobacterium_leiognathi_subsp_mandapamensis_svers11__.RAST.CDS.1314 or Photobacterium_leiognathi_subsp_mandapamensis_svers11__.RAST.CDS.3241
   MetaNetX MNXR27663

75. 7-methyl-3-hydroxy-octanoyl-ACP hydro-lyase, EC 4.2.1.59
   7-methyl-3-hydroxy-octanoyl-ACP => 7-methyl-trans-oct-2-enoyl-ACP + Water  (cytoplasm)
   MetaNetX MNXR27664

76. 7-methyl-trans-oct-2-enoyl-ACPNAD+ oxidoreductase (A-specific), EC 1.3.1.9
   7-methyl-trans-oct-2-enoyl-ACP + proton + Nicotinamide adenine dinucleotide - reduced => 7-methyl-octanoyl-ACP + Nicotinamide adenine dinucleotide  (cytoplasm)
   MetaNetX MNXR27714

77. 7-methyl-octanoyl-ACPmalonyl-[acyl-carrier-protein] C-acyltransferase (decarboxylating), EC 2.3.1.41
   7-methyl-octanoyl-ACP + proton + Malonyl-[acyl-carrier protein] => 9-methyl-3-oxo-decanoyl-ACP + acyl carrier protein + Carbon dioxide  (cytoplasm)
   Genes: (Photobacterium_leiognathi_subsp_mandapamensis_svers11__.RAST.CDS.3652 or Photobacterium_leiognathi_subsp_mandapamensis_svers11__.RAST.CDS.1488) and Photobacterium_leiognathi_subsp_mandapamensis_svers11__.RAST.CDS.1492
   MetaNetX MNXR47563

78. 9-methyl-3-oxo-decanoyl-ACPNADP+ oxidoreductase, EC 1.1.1.100
   9-methyl-3-oxo-decanoyl-ACP + proton + Nicotinamide adenine dinucleotide phosphate - reduced <=> 9-methyl-3-hydroxy-decanoyl-ACP + Nicotinamide adenine dinucleotide phosphate  (cytoplasm)
   Genes: Photobacterium_leiognathi_subsp_mandapamensis_svers11__.RAST.CDS.1490 or Photobacterium_leiognathi_subsp_mandapamensis_svers11__.RAST.CDS.1715 or Photobacterium_leiognathi_subsp_mandapamensis_svers11__.RAST.CDS.1314 or Photobacterium_leiognathi_subsp_mandapamensis_svers11__.RAST.CDS.3241
   MetaNetX MNXR27667

79. 9-methyl-3-hydroxy-decanoyl-ACP hydro-lyase, EC 4.2.1.59
   9-methyl-3-hydroxy-decanoyl-ACP => 9-methyl-trans-dec-2-enoyl-ACP + Water  (cytoplasm)
   MetaNetX MNXR27668

80. 9-methyl-trans-dec-2-enoyl-ACPNAD+ oxidoreductase (A-specific), EC 1.3.1.9
   9-methyl-trans-dec-2-enoyl-ACP + proton + Nicotinamide adenine dinucleotide - reduced => 9-methyl-decanoyl-ACP + Nicotinamide adenine dinucleotide  (cytoplasm)
   MetaNetX MNXR27715

81. 9-methyl-decanoyl-ACPmalonyl-[acyl-carrier-protein] C-acyltransferase (decarboxylating), EC 2.3.1.41
   9-methyl-decanoyl-ACP + proton + Malonyl-[acyl-carrier protein] => 11-methyl-3-oxo-dodecanoyl-ACP + acyl carrier protein + Carbon dioxide  (cytoplasm)
   Genes: Photobacterium_leiognathi_subsp_mandapamensis_svers11__.RAST.CDS.1492 and (Photobacterium_leiognathi_subsp_mandapamensis_svers11__.RAST.CDS.3652 or Photobacterium_leiognathi_subsp_mandapamensis_svers11__.RAST.CDS.1488)
   MetaNetX MNXR47564

82. 11-methyl-3-oxo-dodecanoyl-ACPNADP+ oxidoreductase, EC 1.1.1.100
   11-methyl-3-oxo-dodecanoyl-ACP + proton + Nicotinamide adenine dinucleotide phosphate - reduced <=> 11-methyl-3-hydroxy-dodecanoyl-ACP + Nicotinamide adenine dinucleotide phosphate  (cytoplasm)
   Genes: Photobacterium_leiognathi_subsp_mandapamensis_svers11__.RAST.CDS.1490 or Photobacterium_leiognathi_subsp_mandapamensis_svers11__.RAST.CDS.1715 or Photobacterium_leiognathi_subsp_mandapamensis_svers11__.RAST.CDS.1314 or Photobacterium_leiognathi_subsp_mandapamensis_svers11__.RAST.CDS.3241
   MetaNetX MNXR27671

83. 11-methyl-3-hydroxy-dodecanoyl-ACP hydro-lyase, EC 4.2.1.59
   11-methyl-3-hydroxy-dodecanoyl-ACP => 11-methyl-trans-dodec-2-enoyl-ACP + Water  (cytoplasm)
   MetaNetX MNXR27672

84. 11-methyl-trans-dodec-2-enoyl-ACPNAD+ oxidoreductase (A-specific), EC 1.3.1.9
   11-methyl-trans-dodec-2-enoyl-ACP + proton + Nicotinamide adenine dinucleotide - reduced => 11-methyl-dodecanoyl-ACP + Nicotinamide adenine dinucleotide  (cytoplasm)
   MetaNetX MNXR27716

85. 4-methyl-3-oxo-hexanoyl-ACPmalonyl-[acyl-carrier-protein] C-acyltransferase (decarboxylating), EC 2.3.1.41
   2-methylbutanoyl-ACP,2-methylbutyryl-ACP + proton + Malonyl-[acyl-carrier protein] => 4-methyl-3-oxo-hexanoyl-ACP + acyl carrier protein + Carbon dioxide  (cytoplasm)
   Genes: (Photobacterium_leiognathi_subsp_mandapamensis_svers11__.RAST.CDS.1488 or Photobacterium_leiognathi_subsp_mandapamensis_svers11__.RAST.CDS.3652) and Photobacterium_leiognathi_subsp_mandapamensis_svers11__.RAST.CDS.1492
   MetaNetX MNXR47554

86. 4-methyl-3-oxo-hexanoyl-ACPNADP+ oxidoreductase, EC 1.1.1.100
   4-methyl-3-oxo-hexanoyl-ACP + proton + Nicotinamide adenine dinucleotide phosphate - reduced <=> 4-methyl-3-hydroxy-hexanoyl-ACP + Nicotinamide adenine dinucleotide phosphate  (cytoplasm)
   Genes: Photobacterium_leiognathi_subsp_mandapamensis_svers11__.RAST.CDS.1715 or Photobacterium_leiognathi_subsp_mandapamensis_svers11__.RAST.CDS.1490 or Photobacterium_leiognathi_subsp_mandapamensis_svers11__.RAST.CDS.1314 or Photobacterium_leiognathi_subsp_mandapamensis_svers11__.RAST.CDS.3241
   MetaNetX MNXR27634

87. 4-methyl-3-hydroxy-hexanoyl-ACP hydro-lyase, EC 4.2.1.59
   4-methyl-3-hydroxy-hexanoyl-ACP => 4-methyl-trans-hex-2-enoyl-ACP + Water  (cytoplasm)
   MetaNetX MNXR27635

88. 4-methyl-trans-hex-2-enoyl-ACPNAD+ oxidoreductase (A-specific), EC 1.3.1.9
   4-methyl-trans-hex-2-enoyl-ACP + proton + Nicotinamide adenine dinucleotide - reduced => 4-methyl-hexanoyl-ACP + Nicotinamide adenine dinucleotide  (cytoplasm)
   MetaNetX MNXR27707

89. 4-methyl-hexanoyl-ACPmalonyl-[acyl-carrier-protein] C-acyltransferase (decarboxylating), EC 2.3.1.41
   4-methyl-hexanoyl-ACP + proton + Malonyl-[acyl-carrier protein] => 6-methyl-3-oxo-octanoyl-ACP + acyl carrier protein + Carbon dioxide  (cytoplasm)
   Genes: (Photobacterium_leiognathi_subsp_mandapamensis_svers11__.RAST.CDS.3652 or Photobacterium_leiognathi_subsp_mandapamensis_svers11__.RAST.CDS.1488) and Photobacterium_leiognathi_subsp_mandapamensis_svers11__.RAST.CDS.1492
   MetaNetX MNXR47555

90. 6-methyl-3-oxo-octanoyl-ACPNADP+ oxidoreductase, EC 1.1.1.100
   6-methyl-3-oxo-octanoyl-ACP + proton + Nicotinamide adenine dinucleotide phosphate - reduced <=> 6-methyl-3-hydroxy-octanoyl-ACP + Nicotinamide adenine dinucleotide phosphate  (cytoplasm)
   Genes: Photobacterium_leiognathi_subsp_mandapamensis_svers11__.RAST.CDS.1314 or Photobacterium_leiognathi_subsp_mandapamensis_svers11__.RAST.CDS.1715 or Photobacterium_leiognathi_subsp_mandapamensis_svers11__.RAST.CDS.1490 or Photobacterium_leiognathi_subsp_mandapamensis_svers11__.RAST.CDS.3241
   MetaNetX MNXR27638

91. 6-methyl-3-hydroxy-octanoyl-ACP hydro-lyase, EC 4.2.1.59
   6-methyl-3-hydroxy-octanoyl-ACP => 6-methyl-trans-oct-2-enoyl-ACP + Water  (cytoplasm)
   MetaNetX MNXR27639

92. 6-methyl-trans-oct-2-enoyl-ACPNAD+ oxidoreductase (A-specific), EC 1.3.1.9
   6-methyl-trans-oct-2-enoyl-ACP + proton + Nicotinamide adenine dinucleotide - reduced => 6-methyl-octanoyl-ACP + Nicotinamide adenine dinucleotide  (cytoplasm)
   MetaNetX MNXR27708

93. 6-methyl-octanoyl-ACPmalonyl-[acyl-carrier-protein] C-acyltransferase (decarboxylating), EC 2.3.1.41
   6-methyl-octanoyl-ACP + proton + Malonyl-[acyl-carrier protein] => 8-methyl-3-oxo-decanoyl-ACP + acyl carrier protein + Carbon dioxide  (cytoplasm)
   Genes: Photobacterium_leiognathi_subsp_mandapamensis_svers11__.RAST.CDS.1492 and (Photobacterium_leiognathi_subsp_mandapamensis_svers11__.RAST.CDS.1488 or Photobacterium_leiognathi_subsp_mandapamensis_svers11__.RAST.CDS.3652)
   MetaNetX MNXR47556

94. 8-methyl-3-oxo-decanoyl-ACPNADP+ oxidoreductase, EC 1.1.1.100
   8-methyl-3-oxo-decanoyl-ACP + proton + Nicotinamide adenine dinucleotide phosphate - reduced <=> 8-methyl-3-hydroxy-decanoyl-ACP + Nicotinamide adenine dinucleotide phosphate  (cytoplasm)
   Genes: Photobacterium_leiognathi_subsp_mandapamensis_svers11__.RAST.CDS.1314 or Photobacterium_leiognathi_subsp_mandapamensis_svers11__.RAST.CDS.1490 or Photobacterium_leiognathi_subsp_mandapamensis_svers11__.RAST.CDS.1715 or Photobacterium_leiognathi_subsp_mandapamensis_svers11__.RAST.CDS.3241
   MetaNetX MNXR27642

95. 8-methyl-3-hydroxy-decanoyl-ACP hydro-lyase, EC 4.2.1.59
   8-methyl-3-hydroxy-decanoyl-ACP => 8-methyl-trans-dec-2-enoyl-ACP + Water  (cytoplasm)
   MetaNetX MNXR27643

96. 8-methyl-trans-dec-2-enoyl-ACPNAD+ oxidoreductase (A-specific), EC 1.3.1.9
   8-methyl-trans-dec-2-enoyl-ACP + proton + Nicotinamide adenine dinucleotide - reduced => 8-methyl-decanoyl-ACP + Nicotinamide adenine dinucleotide  (cytoplasm)
   MetaNetX MNXR27709

97. 8-methyl-decanoyl-ACPmalonyl-[acyl-carrier-protein] C-acyltransferase (decarboxylating), EC 2.3.1.41
   8-methyl-decanoyl-ACP + proton + Malonyl-[acyl-carrier protein] => 10-methyl-3-oxo-dodecanoyl-ACP + acyl carrier protein + Carbon dioxide  (cytoplasm)
   Genes: Photobacterium_leiognathi_subsp_mandapamensis_svers11__.RAST.CDS.1492 and (Photobacterium_leiognathi_subsp_mandapamensis_svers11__.RAST.CDS.1488 or Photobacterium_leiognathi_subsp_mandapamensis_svers11__.RAST.CDS.3652)
   MetaNetX MNXR47557

98. 10-methyl-3-oxo-dodecanoyl-ACPNADP+ oxidoreductase, EC 1.1.1.100
   10-methyl-3-oxo-dodecanoyl-ACP + proton + Nicotinamide adenine dinucleotide phosphate - reduced <=> 10-methyl-3-hydroxy-dodecanoyl-ACP + Nicotinamide adenine dinucleotide phosphate  (cytoplasm)
   Genes: Photobacterium_leiognathi_subsp_mandapamensis_svers11__.RAST.CDS.3241 or Photobacterium_leiognathi_subsp_mandapamensis_svers11__.RAST.CDS.1314 or Photobacterium_leiognathi_subsp_mandapamensis_svers11__.RAST.CDS.1715 or Photobacterium_leiognathi_subsp_mandapamensis_svers11__.RAST.CDS.1490
   MetaNetX MNXR27646

99. 4-methyl-pentanoyl-ACPmalonyl-[acyl-carrier-protein] C-acyltransferase (decarboxylating), EC 2.3.1.41
   4-methyl-pentanoyl-ACP + proton + Malonyl-[acyl-carrier protein] => 6-methyl-3-oxo-heptanoyl-ACP + acyl carrier protein + Carbon dioxide  (cytoplasm)
   Genes: (Photobacterium_leiognathi_subsp_mandapamensis_svers11__.RAST.CDS.3652 or Photobacterium_leiognathi_subsp_mandapamensis_svers11__.RAST.CDS.1488) and Photobacterium_leiognathi_subsp_mandapamensis_svers11__.RAST.CDS.1492
   MetaNetX MNXR47569

100. 6-methyl-3-oxo-heptanoyl-ACPNADP+ oxidoreductase, EC 1.1.1.100
   6-methyl-3-oxo-heptanoyl-ACP + proton + Nicotinamide adenine dinucleotide phosphate - reduced <=> 6-methyl-3-hydroxy-heptanoyl-ACP + Nicotinamide adenine dinucleotide phosphate  (cytoplasm)
   Genes: Photobacterium_leiognathi_subsp_mandapamensis_svers11__.RAST.CDS.1715 or Photobacterium_leiognathi_subsp_mandapamensis_svers11__.RAST.CDS.1490 or Photobacterium_leiognathi_subsp_mandapamensis_svers11__.RAST.CDS.1314 or Photobacterium_leiognathi_subsp_mandapamensis_svers11__.RAST.CDS.3241
   MetaNetX MNXR27688

101. 3-oxoacyl-[acyl-carrier-protein] synthase (n-C6:0), EC 2.3.1.41
   Butyryl-ACP (n-C4:0ACP) + proton + Malonyl-[acyl-carrier protein] => 3-Oxohexanoyl-[acyl-carrier protein] + acyl carrier protein + Carbon dioxide  (cytoplasm)
   Genes: (Photobacterium_leiognathi_subsp_mandapamensis_svers11__.RAST.CDS.1492 and (Photobacterium_leiognathi_subsp_mandapamensis_svers11__.RAST.CDS.3652 or Photobacterium_leiognathi_subsp_mandapamensis_svers11__.RAST.CDS.1488)) or Photobacterium_leiognathi_subsp_mandapamensis_svers11__.RAST.CDS.1695
   MetaNetX MNXR81385

102. 3-oxoacyl-[acyl-carrier-protein] reductase (n-C6:0), EC 1.1.1.100
   3-Oxohexanoyl-[acyl-carrier protein] + proton + Nicotinamide adenine dinucleotide phosphate - reduced <=> (R)-3-Hydroxyhexanoyl-[acyl-carrier protein] + Nicotinamide adenine dinucleotide phosphate  (cytoplasm)
   Genes: Photobacterium_leiognathi_subsp_mandapamensis_svers11__.RAST.CDS.1715 or Photobacterium_leiognathi_subsp_mandapamensis_svers11__.RAST.CDS.1490 or Photobacterium_leiognathi_subsp_mandapamensis_svers11__.RAST.CDS.1314 or Photobacterium_leiognathi_subsp_mandapamensis_svers11__.RAST.CDS.3241
   MetaNetX MNXR68190

103. 6-methyl-heptanoyl-ACPmalonyl-[acyl-carrier-protein] C-acyltransferase (decarboxylating), EC 2.3.1.41
   6-methyl-heptanoyl-ACP + proton + Malonyl-[acyl-carrier protein] => 8-methyl-3-oxo-nonanoyl-ACP + acyl carrier protein + Carbon dioxide  (cytoplasm)
   Genes: (Photobacterium_leiognathi_subsp_mandapamensis_svers11__.RAST.CDS.3652 or Photobacterium_leiognathi_subsp_mandapamensis_svers11__.RAST.CDS.1488) and Photobacterium_leiognathi_subsp_mandapamensis_svers11__.RAST.CDS.1492
   MetaNetX MNXR47570

104. 8-methyl-3-oxo-nonanoyl-ACPNADP+ oxidoreductase, EC 1.1.1.100
   8-methyl-3-oxo-nonanoyl-ACP + proton + Nicotinamide adenine dinucleotide phosphate - reduced <=> 8-methyl-3-hydroxy-nonanoyl-ACP + Nicotinamide adenine dinucleotide phosphate  (cytoplasm)
   Genes: Photobacterium_leiognathi_subsp_mandapamensis_svers11__.RAST.CDS.1314 or Photobacterium_leiognathi_subsp_mandapamensis_svers11__.RAST.CDS.1715 or Photobacterium_leiognathi_subsp_mandapamensis_svers11__.RAST.CDS.1490 or Photobacterium_leiognathi_subsp_mandapamensis_svers11__.RAST.CDS.3241
   MetaNetX MNXR27692

105. 3-oxoacyl-[acyl-carrier-protein] synthase (n-C8:0), EC 2.3.1.41
   proton + Hexanoyl-ACP (n-C6:0ACP) + Malonyl-[acyl-carrier protein] => 3-Oxooctanoyl-[acyl-carrier protein] + acyl carrier protein + Carbon dioxide  (cytoplasm)
   Genes: ((Photobacterium_leiognathi_subsp_mandapamensis_svers11__.RAST.CDS.3652 or Photobacterium_leiognathi_subsp_mandapamensis_svers11__.RAST.CDS.1488) and Photobacterium_leiognathi_subsp_mandapamensis_svers11__.RAST.CDS.1492) or Photobacterium_leiognathi_subsp_mandapamensis_svers11__.RAST.CDS.1695
   MetaNetX MNXR81386

106. 3-oxoacyl-[acyl-carrier-protein] reductase (n-C8:0), EC 1.1.1.100
   3-Oxooctanoyl-[acyl-carrier protein] + proton + Nicotinamide adenine dinucleotide phosphate - reduced <=> (R)-3-Hydroxyoctanoyl-[acyl-carrier protein] + Nicotinamide adenine dinucleotide phosphate  (cytoplasm)
   Genes: Photobacterium_leiognathi_subsp_mandapamensis_svers11__.RAST.CDS.3241 or Photobacterium_leiognathi_subsp_mandapamensis_svers11__.RAST.CDS.1715 or Photobacterium_leiognathi_subsp_mandapamensis_svers11__.RAST.CDS.1490 or Photobacterium_leiognathi_subsp_mandapamensis_svers11__.RAST.CDS.1314
   MetaNetX MNXR68191

107. 8-methyl-nonanoyl-ACPmalonyl-[acyl-carrier-protein] C-acyltransferase (decarboxylating), EC 2.3.1.41
   8-methyl-nonanoyl-ACP + proton + Malonyl-[acyl-carrier protein] => 10-methyl-3-oxo-undecanoyl-ACP + acyl carrier protein + Carbon dioxide  (cytoplasm)
   Genes: (Photobacterium_leiognathi_subsp_mandapamensis_svers11__.RAST.CDS.3652 or Photobacterium_leiognathi_subsp_mandapamensis_svers11__.RAST.CDS.1488) and Photobacterium_leiognathi_subsp_mandapamensis_svers11__.RAST.CDS.1492
   MetaNetX MNXR47571

108. 10-methyl-3-oxo-undecanoyl-ACPNADP+ oxidoreductase, EC 1.1.1.100
   10-methyl-3-oxo-undecanoyl-ACP + proton + Nicotinamide adenine dinucleotide phosphate - reduced <=> 10-methyl-3-hydroxy-undecanoyl-ACP + Nicotinamide adenine dinucleotide phosphate  (cytoplasm)
   Genes: Photobacterium_leiognathi_subsp_mandapamensis_svers11__.RAST.CDS.3241 or Photobacterium_leiognathi_subsp_mandapamensis_svers11__.RAST.CDS.1490 or Photobacterium_leiognathi_subsp_mandapamensis_svers11__.RAST.CDS.1715 or Photobacterium_leiognathi_subsp_mandapamensis_svers11__.RAST.CDS.1314
   MetaNetX MNXR27696

109. beta-ketoacyl-ACP synthase, EC 2.3.1.41
   Acetyl-ACP + proton + Malonyl-[acyl-carrier protein] => acyl carrier protein + Acetoacetyl-ACP + Carbon dioxide  (cytoplasm)
   Genes: ((Photobacterium_leiognathi_subsp_mandapamensis_svers11__.RAST.CDS.3652 or Photobacterium_leiognathi_subsp_mandapamensis_svers11__.RAST.CDS.1488) and Photobacterium_leiognathi_subsp_mandapamensis_svers11__.RAST.CDS.1492) or Photobacterium_leiognathi_subsp_mandapamensis_svers11__.RAST.CDS.1695
   MetaNetX MNXR83172

110. 3-oxoacyl-[acyl-carrier-protein] reductase (n-C4:0), EC 1.1.1.100
   Acetoacetyl-ACP + proton + Nicotinamide adenine dinucleotide phosphate - reduced <=> (3R)-3-Hydroxyacyl-[acyl-carrier protein] + Nicotinamide adenine dinucleotide phosphate  (cytoplasm)
   Genes: Photobacterium_leiognathi_subsp_mandapamensis_svers11__.RAST.CDS.1715 or Photobacterium_leiognathi_subsp_mandapamensis_svers11__.RAST.CDS.1490 or Photobacterium_leiognathi_subsp_mandapamensis_svers11__.RAST.CDS.1314 or Photobacterium_leiognathi_subsp_mandapamensis_svers11__.RAST.CDS.3241
   MetaNetX MNXR74285

Subsystem: Fatty acid synthesis